A KEGG organism pathway
Organism: Burkholderia savannae (Prokaryotes > Bacteria > Betaproteobacteria > Burkholderia)
Projected from a reference pathway through KEGG orthologs, so not all of it need apply to this organism.

[Reactions]
- 3-Oxo-OPC8-CoA => OPC6-CoA. OPC6-CoA + Acetyl-CoA <=> CoA + 3-Oxo-OPC8-CoA (R07891, EC 2.3.1.16). Catalysed by acetyl-CoA acyltransferase: WS86_15745.
- 3-Oxo-OPC6-CoA => OPC4-CoA. OPC4-CoA + Acetyl-CoA <=> CoA + 3-Oxo-OPC6-CoA (R07895, EC 2.3.1.16). Catalysed by acetyl-CoA acyltransferase: WS86_15745.
- 3-Oxo-OPC4-CoA => (+)-7-Isojasmonic acid CoA. (+)-7-Isojasmonic acid CoA + Acetyl-CoA <=> CoA + 3-Oxo-OPC4-CoA (R07899, EC 2.3.1.16). Catalysed by acetyl-CoA acyltransferase: WS86_15745.

The pathway described above: alpha-Linolenic acid metabolism - Burkholderia savannae
KEGG pathway bsav00592
Class: Metabolism > Lipid metabolism
